Organism: Triticum turgidum
Source: MapMan bin assignment (PLAZA 5.0)

Genes assigned to this bin (2):
- TRITD1Av1G059580
- TRITD1Bv1G065510

MapMan bin: Phytohormone action > brassinosteroid > perception and signal transduction > protein kinase (BIN2)
Identifier: 11.3.2.3
Parent bin: Phytohormone action > brassinosteroid > perception and signal transduction
